Transition from vegetative to reproductive shoot apical meristem

Organism: Humulus lupulus
Source: Plant Reactome R-HLH-8934257; GO: inflorescence development (GO:0010229)

Inferred computationally, by protein orthology, from the curated rice pathway; names of forms and residue numbers follow that pathway's proteins.

Part of: Inflorescence development

Steps (the source gives no order):

(1) Expression of MADS14
Outputs: HUMLU_hap_005516F_001.g1.t1
Location: nucleoplasm

(2) Expression of MADS15
Outputs: HUMLU_hap_005516F_001.g1.t1
Location: nucleoplasm
Activators (+): FAC (Hd3a:14-3-3:FD1) | FAC (RFT1:14-3-3:FD1)
Where:
  FAC (Hd3a:14-3-3:FD1) = complex of 2 Ghost homologue of Phosphorylated FD1, Hd3a:14-3-3 tetramer
  Hd3a:14-3-3 tetramer = complex of 2 Homologues of Hd3a, 2 HUMLU_hap_001237F_005.g1.t1
  Homologues of Hd3a = any of HUMLU_hap_001424F_016.g2.t1, HUMLU_hap_001424F_011.g1.t1
  FAC (RFT1:14-3-3:FD1) = complex of Hd3a:14-3-3 tetramer, 2 Ghost homologue of Phosphorylated FD1 at S192

(3) Translocation of Hd3a:14-3-3 tetramer
Equation: Hd3a:GF14C heterotetramer [cytosol] → Hd3a:14-3-3 tetramer [nucleoplasm]
Where:
  Hd3a:GF14C heterotetramer = complex of 2 HUMLU_hap_001237F_005.g1.t1, 2 Homologues of Hd3a

(4) Translocation of RFT1:14-3-3 tetramer
Equation: Hd3a:GF14C heterotetramer [cytosol] → Hd3a:14-3-3 tetramer [nucleoplasm]

Participating genes (4): HUMLU_hap_001237F_005.g1.t1, HUMLU_hap_001424F_011.g1.t1, HUMLU_hap_001424F_016.g2.t1, HUMLU_hap_005516F_001.g1.t1